Polypeptide chain elongation in Agrococcus sediminis

Class: Protein biosynthesis. Proteins placed by automatic annotation (unreviewed entries).

Other members. Genes: efp (FQ330_06685, A0A5M8QFM8)
